A KEGG organism pathway
Organism: Candidatus Methanomassiliicoccus intestinalis Issoire-Mx1 (Prokaryotes > Archaea > Thermoplasmatota > Methanomassiliicoccus)
The steps and any description are KEGG's general ones. This genome's genes are matched to them by orthology.

Reactions
* D-Glucose 1-phosphate => dTDP-glucose. dTTP + D-Glucose 1-phosphate <=> Diphosphate + dTDP-glucose (R02328, EC 2.7.7.24). Catalysed by glucose-1-phosphate thymidylyltransferase: MMINT_04170; UDP-N-acetylglucosamine diphosphorylase / glucose-1-phosphate thymidylyltransferase / UDP-N-acetylgalactosamine diphosphorylase / glucosamine-1-phosphate N-acetyltransferase / galactosamine-1-phosphate N-acetyltransferase: MMINT_02670.
* dTDP-4-dehydro-beta-L-rhamnose => dTDP-L-rhamnose. dTDP-L-rhamnose + NADP+ <=> dTDP-4-dehydro-beta-L-rhamnose + NADPH + H+ (R02777, EC 1.1.1.133). Catalysed by dTDP-4-dehydrorhamnose reductase: MMINT_05230.

This pathway is Polyketide sugar unit biosynthesis - Candidatus Methanomassiliicoccus intestinalis Issoire-Mx1.
KEGG pathway mer00523
Class: Metabolism > Metabolism of terpenoids and polyketides
